Respiration in Paeniclostridium sordellii JGS445
Subsystem of AGORA2 Paeniclostridium sordellii JGS445, a genome-scale metabolic model of Paeniclostridium sordellii JGS445, version 2.01. It holds 6 reactions and 9 genes.
Reactions are grouped by the subsystem they have in other AGORA2 strains.

1. ATP synthase (four protons for one ATP) (ATPS4), EC 3.6.3.14
   ADP [cytoplasm] + 4 H+ [extracellular] + phosphate [cytoplasm] → ATP [cytoplasm] + H2O [cytoplasm] + 3 H+ [cytoplasm]
   Genes: unknown gene and Paeniclostridium_sordellii_JGS445__.RAST.CDS.3363 and Paeniclostridium_sordellii_JGS445__.RAST.CDS.3364 and Paeniclostridium_sordellii_JGS445__.RAST.CDS.3366 and Paeniclostridium_sordellii_JGS445__.RAST.CDS.3367 and Paeniclostridium_sordellii_JGS445__.RAST.CDS.3359 and unknown genes and Paeniclostridium_sordellii_JGS445__.RAST.CDS.3365

2. cytochrome oxidase bd (ubiquinol-8: 2 protons) (CYTBD), EC 1.10.3.14
   2 H+ [cytoplasm] + 0.5 O2 [cytoplasm] + Ubiquinol-8 [cytoplasm] → H2O [cytoplasm] + 2 H+ [extracellular] + Ubiquinone-8 [cytoplasm]
   Genes: unknown genes and Paeniclostridium_sordellii_JGS445__.RAST.CDS.1447 and unknown genes

3. hydrogen:ferredoxin oxidoreductase (HYD4), EC 1.12.7.2
   Reduced ferredoxin → Oxidized ferredoxin + Hydrogen  (cytoplasm)

4. NADH dehydrogenase (menaquinone-8 & 0 protons) (NADH10), EC 1.6.5.3
   H+ + Menaquinone 8 + NADH → Menaquinol 8 + NAD+  (cytoplasm)
   Genes: Paeniclostridium_sordellii_JGS445__.RAST.CDS.169 or Paeniclostridium_sordellii_JGS445__.RAST.CDS.1735

5. NADH dehydrogenase (ubiquinone-8 ) (NADH5), EC 1.6.5.3
   H+ + NADH + Ubiquinone-8 → NAD+ + Ubiquinol-8  (cytoplasm)
   Genes: Paeniclostridium_sordellii_JGS445__.RAST.CDS.1735 or Paeniclostridium_sordellii_JGS445__.RAST.CDS.169

6. NADH dehydrogenase (demethylmenaquinone-8 & 0 protons) (NADH9), EC 1.6.5.3
   2-Demethylmenaquinone 8 + H+ + NADH → 2-Demethylmenaquinol 8 + NAD+  (cytoplasm)
   Genes: Paeniclostridium_sordellii_JGS445__.RAST.CDS.1735 or Paeniclostridium_sordellii_JGS445__.RAST.CDS.169

Genes: Paeniclostridium_sordellii_JGS445__.RAST.CDS.3363, Paeniclostridium_sordellii_JGS445__.RAST.CDS.3364, Paeniclostridium_sordellii_JGS445__.RAST.CDS.3366, Paeniclostridium_sordellii_JGS445__.RAST.CDS.3367, Paeniclostridium_sordellii_JGS445__.RAST.CDS.3359, Paeniclostridium_sordellii_JGS445__.RAST.CDS.3365, Paeniclostridium_sordellii_JGS445__.RAST.CDS.1447, Paeniclostridium_sordellii_JGS445__.RAST.CDS.169, Paeniclostridium_sordellii_JGS445__.RAST.CDS.1735